Pathway: Novobiocin biosynthesis - Brachybacterium vulturis
KEGG pathway brz00401
Organism: Brachybacterium vulturis (Prokaryotes > Bacteria > Actinomycetota > Brachybacterium)
The steps and any description are KEGG's general ones. This genome's genes are matched to them by orthology.
Only part of this genome's gene assignments is listed here.
Class: Metabolism > Biosynthesis of other secondary metabolites

[Reactions]
* L-Tyrosine <=> 3-(4-Hydroxyphenyl)pyruvate. L-Tyrosine + 2-Oxoglutarate <=> 3-(4-Hydroxyphenyl)pyruvate + L-Glutamate (R00734, EC 2.6.1.1, 2.6.1.9). Catalysed by aspartate aminotransferase: CFK38_06765; histidinol-phosphate aminotransferase: CFK38_05785, CFK38_07930.
* Prephenate => 3-(4-Hydroxyphenyl)pyruvate. Prephenate + NAD+ <=> 3-(4-Hydroxyphenyl)pyruvate + CO2 + NADH + H+ (R01728, EC 1.3.1.12). Catalysed by prephenate dehydrogenase: CFK38_11865.
